D-alanine biosynthesis in Microbacterium aurantiacum

Class: Amino-acid biosynthesis. Proteins placed by automatic annotation (unreviewed entries).

Sub-pathway: D-alanine from L-alanine
Step 1 of 1: alanine racemase (EC 5.1.1.1). Genes: XI38_11975 (A0A0M9VKW6)
  L-alanine = D-alanine [RHEA:20249]
